Pyrimidine metabolism in Flexistipes sinusarabici DSM 4947
Subsystem of EMBL GEMs Flexistipes sinusarabici DSM 4947, a genome-scale metabolic model of Flexistipes sinusarabici DSM 4947. It holds 3 reactions and 2 genes.
The model file names no subsystems; reactions are grouped by the subsystem or pathway that their identifiers have in BiGG, VMH, KEGG or MetaCyc, so a group may be only a fragment of its pathway.

1. DCMP deaminase (DCMPDA), EC 3.5.4.12
   DCMP + H+ + H2O <=> DUMP + Ammonium  (cytosol)
   Genes: WP_041262317.1

2. ITP:cytidine 5'-phosphotransferase (ITCY), EC 2.7.1.48
   Cytidine + ITP => CMP + H+ + IDP  (cytosol)

3. Pyruvate kinase(5) (PYK5), EC 2.7.1.40
   H+ + IDP + Phosphoenolpyruvate => ITP + Pyruvate  (cytosol)
   Genes: WP_013887367.1

Genes: WP_041262317.1, WP_013887367.1